Gluconeogenesis in Kytococcus schroeteri

Class: Carbohydrate biosynthesis. Proteins placed by automatic annotation (unreviewed entries).

Member: fructose-bisphosphatase (EC 3.1.3.11). Genes: glpX (CYJ76_03415, A0A2I1PCM3)
  beta-D-fructose 1,6-bisphosphate + H2O = beta-D-fructose 6-phosphate + phosphate [RHEA:11064]
Member: triose-phosphate isomerase (EC 5.3.1.1). Genes: tpiA (CYJ76_01080, A0A2I1PE10)
  D-glyceraldehyde 3-phosphate = dihydroxyacetone phosphate [RHEA:18585]
